Corynebacterium-Pseudopelargi (paromita98/RECONSTRUCTION-OF-GENOME-SCALE-METABOLIC-MODEL): ethanol degradation III
Organism: Corynebacterium pseudopelargi
26 reactions and 8 genes.

1. 2,5-dioxopentanoate:NADP+ 5-oxidoreductase (rxn00196_c0), EC 1.2.1.26
   H2O + NADP + 2,5-Dioxopentanoate <=> 2 H+ + 2-Oxoglutarate + NADPH  (cytosol)
   Genes: NZ_CP033898_1_149869_148412 or NZ_CP033898_1_1668525_1667101 or NZ_CP033898_1_1733882_1732407 or NZ_CP033898_1_1740714_1742144

2. Acetaldehyde:NAD+ oxidoreductase (rxn00506_c0), EC 1.2.1.5
   H2O + NAD + Acetaldehyde => 2 H+ + NADH + Acetate  (cytosol)
   Genes: NZ_CP033898_1_149869_148412 or NZ_CP033898_1_1668525_1667101 or NZ_CP033898_1_1733882_1732407 or NZ_CP033898_1_1740714_1742144

3. Acetate:CoA ligase (AMP-forming) (rxn00175_c0), EC 6.2.1.1
   ATP + CoA + Acetate => PPi + H+ + AMP + Acetyl-CoA  (cytosol)

4. ATP:acetate adenylyltransferase (rxn00226_c0), EC 6.2.1.1
   ATP + Acetate => PPi + Acetyl adenylate  (cytosol)

5. acetyl adenylate:CoA acetyltransferase (rxn00176_c0), EC 6.2.1.1
   CoA + Acetyl adenylate => H+ + AMP + Acetyl-CoA  (cytosol)

6. 3-aminopropanal:NAD+ oxidoreductase (rxn00653_c0), EC 1.2.1.5
   2 H+ + NADH + beta-Alanine <=> H2O + NAD + 3-Aminopropanal  (cytosol)
   Genes: NZ_CP033898_1_149869_148412 or NZ_CP033898_1_1668525_1667101 or NZ_CP033898_1_1733882_1732407 or NZ_CP033898_1_1740714_1742144

7. D-Glyceraldehyde:NAD+ oxidoreductase (rxn01286_c0), EC 1.2.1.3, 1.1.1.70
   H2O + NAD + D-Glyceraldehyde => 2 H+ + NADH + Glycerate  (cytosol)
   Genes: NZ_CP033898_1_149869_148412 or NZ_CP033898_1_1668525_1667101 or NZ_CP033898_1_1733882_1732407 or NZ_CP033898_1_1740714_1742144

8. 4-Aminobutyraldehyde:NAD+ oxidoreductase (rxn01459_c0), EC 1.2.1.3, 1.1.1.70
   H2O + NADP + 4-Aminobutanal => 2 H+ + NADPH + GABA  (cytosol)
   Genes: NZ_CP033898_1_149869_148412 or NZ_CP033898_1_1668525_1667101 or NZ_CP033898_1_1733882_1732407 or NZ_CP033898_1_1740714_1742144

9. 4-aminobutanal:NAD+ 1-oxidoreductase (rxn01851_c0), EC 1.2.1.3, 1.1.1.70
   H2O + NAD + 4-Aminobutanal => 2 H+ + NADH + GABA  (cytosol)
   Genes: NZ_CP033898_1_149869_148412 or NZ_CP033898_1_1668525_1667101 or NZ_CP033898_1_1733882_1732407 or NZ_CP033898_1_1740714_1742144

10. Indole-3-acetaldehyde:NAD+ oxidoreductase (rxn01937_c0), EC 1.2.1.3, 1.1.1.70
   H2O + NAD + Indoleacetaldehyde <=> 2 H+ + NADH + Indoleacetate  (cytosol)
   Genes: NZ_CP033898_1_149869_148412 or NZ_CP033898_1_1668525_1667101 or NZ_CP033898_1_1733882_1732407 or NZ_CP033898_1_1740714_1742144

11. 2-Propyn-1-al:NAD+ oxidoreductase (rxn02106_c0), EC 1.2.1.3, 1.1.1.70
   H2O + NAD + 2-Propyn-1-al <=> 2 H+ + NADH + Propynoate  (cytosol)
   Genes: NZ_CP033898_1_149869_148412 or NZ_CP033898_1_1668525_1667101 or NZ_CP033898_1_1733882_1732407 or NZ_CP033898_1_1740714_1742144

12. D-Glucuronolactone:NAD+ oxidoreductase (rxn02122_c0), EC 1.2.1.3, 1.1.1.70
   2 H2O + NAD + Glucurone => 3 H+ + NADH + D-Glucarate  (cytosol)
   Genes: NZ_CP033898_1_149869_148412 or NZ_CP033898_1_1668525_1667101 or NZ_CP033898_1_1733882_1732407 or NZ_CP033898_1_1740714_1742144

13. 4-Trimethylammoniobutanal:NAD+ 1-oxidoreductase (rxn02350_c0), EC 1.2.1.47
   H2O + NAD + 4-Trimethylammoniobutanal <=> 2 H+ + NADH + gamma-butyrobetaine  (cytosol)
   Genes: NZ_CP033898_1_149884_148424 or NZ_CP033898_1_1668525_1667101 or NZ_CP033898_1_1733825_1732392 or NZ_CP033898_1_1740723_1742165

14. 3,4-Dihydroxyphenylacetaldehyde:NAD+ oxidoreductase (rxn02364_c0), EC 1.2.1.29
   H2O + NAD + Protocatechuatealdehyde <=> 2 H+ + NADH + Homoprotocatechuate  (cytosol)
   Genes: NZ_CP033898_1_149869_148412 or NZ_CP033898_1_1668525_1667101 or NZ_CP033898_1_1733882_1732407 or NZ_CP033898_1_1740702_1742135

15. (S)-Methylmalonate semialdehyde:NAD+ oxidoreductase (rxn02729_c0), EC 1.2.1.3, 1.1.1.70
   H2O + NAD + 3-Oxo-2-methylpropanoate <=> 2 H+ + NADH + Methylmalonate  (cytosol)
   Genes: NZ_CP033898_1_149869_148412 or NZ_CP033898_1_1668525_1667101 or NZ_CP033898_1_1733882_1732407 or NZ_CP033898_1_1740714_1742144

16. Imidazole acetaldehyde:NAD+ oxidoreductase (rxn02853_c0), EC 1.2.1.3, 1.1.1.70
   H2O + NAD + Imidazole acetaldehyde <=> 2 H+ + NADH + 4-Imidazoleacetate  (cytosol)
   Genes: NZ_CP033898_1_149869_148412 or NZ_CP033898_1_1668525_1667101 or NZ_CP033898_1_1733882_1732407 or NZ_CP033898_1_1740714_1742144

17. 3alpha,7alpha-Dihydroxy-5beta-cholestan-26-al:NAD+ oxidoreductase (rxn03106_c0), EC 1.2.1.3, 1.1.1.70
   H2O + NAD + 3alpha,7alpha-Dihydroxy-5beta-cholestan-26-al <=> 2 H+ + NADH + 3alpha,7alpha-Dihydroxy-5beta-cholestanate  (cytosol)
   Genes: NZ_CP033898_1_149869_148412 or NZ_CP033898_1_1668525_1667101 or NZ_CP033898_1_1733882_1732407 or NZ_CP033898_1_1740714_1742144

18. 3,4-Dihydroxymandelaldehyde:NAD+ oxidoreductase (rxn03335_c0), EC 1.2.1.5
   H2O + NAD + 3,4-Dihydroxymandelaldehyde <=> 2 H+ + NADH + Dihydroxymandelic acid  (cytosol)
   Genes: NZ_CP033898_1_149869_148412 or NZ_CP033898_1_1668525_1667101 or NZ_CP033898_1_1733882_1732407 or NZ_CP033898_1_1740714_1742144

19. 3-Methoxy-4-hydroxyphenylglycolaldehyde:NAD+ oxidoreductase (rxn03343_c0), EC 1.2.1.5
   H2O + NAD + 3-Methoxy-4-hydroxyphenylglycolaldehyde <=> 2 H+ + NADH + Vanillylmandelic acid  (cytosol)
   Genes: NZ_CP033898_1_149869_148412 or NZ_CP033898_1_1668525_1667101 or NZ_CP033898_1_1733882_1732407 or NZ_CP033898_1_1740714_1742144

20. 5-Hydroxyindoleacetaldehyde:NAD+ oxidoreductase (rxn03354_c0), EC 1.2.1.3, 1.1.1.70
   H2O + NAD + 5-Hydroxyindoleacetaldehyde <=> 2 H+ + NADH + 5-Hydroxyindoleacetate  (cytosol)
   Genes: NZ_CP033898_1_149869_148412 or NZ_CP033898_1_1668525_1667101 or NZ_CP033898_1_1733882_1732407 or NZ_CP033898_1_1740714_1742144

21. N4-Acetylaminobutanal:NAD+ oxidoreductase (rxn03423_c0), EC 1.2.1.3, 1.1.1.70
   H2O + NAD + N4-Acetylaminobutanal <=> 2 H+ + NADH + 4-Acetamidobutanoate  (cytosol)
   Genes: NZ_CP033898_1_149869_148412 or NZ_CP033898_1_1668525_1667101 or NZ_CP033898_1_1733882_1732407 or NZ_CP033898_1_1740714_1742144

22. Chloroacetaldehyde:NAD+ oxidoreductase (rxn03598_c0), EC 1.2.1.3, 1.1.1.70
   H2O + NAD + 2-Chloroethanal <=> 2 H+ + NADH + Chloroacetic acid  (cytosol)
   Genes: NZ_CP033898_1_149869_148412 or NZ_CP033898_1_1668525_1667101 or NZ_CP033898_1_1733882_1732407 or NZ_CP033898_1_1740714_1742144

23. Aldehyde:NAD+ oxidoreductase (rxn04234_c0), EC 1.2.1.3, 1.1.1.70
   H2O + NAD + Perillaldehyde <=> 2 H+ + NADH + Perillic acid  (cytosol)
   Genes: NZ_CP033898_1_149869_148412 or NZ_CP033898_1_1668525_1667101 or NZ_CP033898_1_1733882_1732407 or NZ_CP033898_1_1740714_1742144

24. 1-octanal dehydrogenase (NAD+) (rxn09975_c0), EC 1.2.1.3, 1.1.1.70
   H2O + NAD + octanal <=> 2 H+ + NADH + octanoate  (cytosol)
   Genes: NZ_CP033898_1_149869_148412 or NZ_CP033898_1_1668525_1667101 or NZ_CP033898_1_1733882_1732407 or NZ_CP033898_1_1740714_1742144

25. fatty aldehyde dehydrogenase (rxn19124_c0), EC 1.2.1.3, 1.1.1.70
   H2O + NAD + 1-Octanal <=> 2 H+ + NADH + octanoate  (cytosol)
   Genes: NZ_CP033898_1_149869_148412 or NZ_CP033898_1_1668525_1667101 or NZ_CP033898_1_1733882_1732407 or NZ_CP033898_1_1740714_1742144

26. 3-Butyn-1-al:NAD+ oxidoreductase (rxn33160_c0), EC 1.2.1.3, 1.1.1.70
   H2O + NAD + 3-Butyn-1-al <=> 2 H+ + NADH + 3-Butynoate  (cytosol)
   Genes: NZ_CP033898_1_149869_148412 or NZ_CP033898_1_1668525_1667101 or NZ_CP033898_1_1733882_1732407 or NZ_CP033898_1_1740714_1742144